Pathway: Homologous recombination - Streptantibioticus cattleyicolor NRRL 8057 = DSM 46488
KEGG pathway scy03440
Organism: Streptantibioticus cattleyicolor NRRL 8057 = DSM 46488 (Prokaryotes > Bacteria > Actinomycetota > Streptantibioticus)
Derived from the reference map by orthology, which does not show that the pathway is active here.
Class: Genetic Information Processing > Replication and repair

Genes
SCATT_06270: single-stranded DNA-binding protein [K03111]
SCATT_17840: hypothetical protein [K03111]
SCATT_31400: single-stranded DNA-binding protein [K03111]
SCATT_31070: recombination protein F [K03629]
SCATT_15780: DNA repair protein RecO [K03584]
SCATT_29370: recombination protein RecR [K06187]
SCATT_45340: DNA recombinase A [K03553]
SCATT_11320: DNA polymerase I [K02335; EC 2.7.7.7]
SCATT_53010: Holliday junction DNA helicase RuvA [K03550]
SCATT_53020: Holliday junction DNA helicase RuvB [K03551; EC 5.6.2.4]
SCATT_53000: Holliday junction resolvase [K01159; EC 3.1.21.10]
SCATT_43900: ATP-dependent DNA helicase RecG [K03655; EC 5.6.2.4]
SCATT_18320: exodeoxyribonuclease V [K03581; EC 3.1.11.5]
SCATT_11820: DNA polymerase III subunit alpha [K02337; EC 2.7.7.7]
SCATT_31090: DNA polymerase III subunit beta [K02338; EC 2.7.7.7]
SCATT_29390: DNA polymerase III subunits gamma and tau [K02343; EC 2.7.7.7]
SCATT_16130: DNA-binding protein [K02340; EC 2.7.7.7]
SCATT_28440: DNA polymerase III subunit delta' [K02341; EC 2.7.7.7]
SCATT_10200: DNA polymerase III subunit epsilon [K02342; EC 2.7.7.7]
SCATT_34090: exonuclease, RNase T and DNA polymerase III [K02342; EC 2.7.7.7]
SCATT_47120: DNA polymerase III subunit epsilon [K02342; EC 2.7.7.7]
SCATT_52860: DNA polymerase III subunit epsilon [K02342; EC 2.7.7.7]
SCATT_53470: Primosomal protein N' (replication factor Y) - superfamily II helicase-like protein [K04066; EC 5.6.2.4]
